Organism: Marivita hallyeonensis. Proteins placed by automatic annotation (unreviewed entries).

Sub-pathway: (S)-dihydroorotate from bicarbonate
Step 1 of 3: carbamoyl-phosphate synthase (glutamine-hydrolyzing) (EC 6.3.5.5); glutaminase (EC 3.5.1.2). Genes: carA (SAMN05443551_3321, A0A1M5W9P3)
  hydrogencarbonate + L-glutamine + 2 ATP + H2O = carbamoyl phosphate + L-glutamate + 2 ADP + phosphate + 2 H(+) [RHEA:18633]
  L-glutamine + H2O = L-glutamate + NH4(+) [RHEA:15889]
Step 1 of 3: carbamoyl-phosphate synthase (glutamine-hydrolyzing) (EC 6.3.5.5); carbamoyl-phosphate synthase (ammonia) (EC 6.3.4.16). Genes: carB (SAMN05443551_2696, A0A1M5ULK9)
  hydrogencarbonate + L-glutamine + 2 ATP + H2O = carbamoyl phosphate + L-glutamate + 2 ADP + phosphate + 2 H(+) [RHEA:18633]
  hydrogencarbonate + NH4(+) + 2 ATP = carbamoyl phosphate + 2 ADP + phosphate + 2 H(+) [RHEA:18029]
Step 2 of 3: aspartate carbamoyltransferase (EC 2.1.3.2). Genes: pyrB (SAMN05443551_2328, A0A1M5TR39)
  carbamoyl phosphate + L-aspartate = N-carbamoyl-L-aspartate + phosphate + H(+) [RHEA:20013]
Step 3 of 3: dihydroorotase (EC 3.5.2.3). Genes: pyrC (SAMN05443551_3105, A0A1M5VVH3)
  (S)-dihydroorotate + H2O = N-carbamoyl-L-aspartate + H(+) [RHEA:24296]

Sub-pathway: orotate from (S)-dihydroorotate (quinone route)
Step 1 of 1: dihydroorotate dehydrogenase (quinone) (EC 1.3.5.2). Genes: pyrD (SAMN05443551_0859, A0A1M5NDM9)
  (S)-dihydroorotate + a quinone = orotate + a quinol [RHEA:30187]

Sub-pathway: UMP from orotate
Step 1 of 2: orotate phosphoribosyltransferase (EC 2.4.2.10). Genes: pyrE (SAMN05443551_3111, A0A1M5VWV1)
  orotidine 5'-phosphate + diphosphate = orotate + 5-phospho-alpha-D-ribose 1-diphosphate [RHEA:10380]
Step 2 of 2: orotidine-5'-phosphate decarboxylase (EC 4.1.1.23). Genes: SAMN05443551_4080 (A0A1M5XSW6)
  orotidine 5'-phosphate + H(+) = UMP + CO2 [RHEA:11596]

Pathway: UMP biosynthesis via de novo pathway (pyrimidine metabolism) in Marivita hallyeonensis.
